One subsystem of EMBL GEMs Domibacillus indicus SD 111, a genome-scale metabolic model of Domibacillus indicus SD 111: 4 reactions and 4 genes.
The model file names no subsystems; reactions are grouped by the subsystem or pathway that their identifiers have in BiGG, VMH, KEGG or MetaCyc, so a group may be only a fragment of its pathway.

- DCMP + H+ + H2O <=> DUMP + Ammonium in the cytosol. DCMP deaminase (EC 3.5.4.12), encoded by WP_046173887.1.
- Cytosine + Alpha-D-Ribose 1-phosphate => Cytidine + Phosphate in the cytosol. Pyrimidine-nucleoside phosphorylase (cytosine) (EC 2.4.2.2), encoded by WP_046173767.1.
- Cytidine + ITP => CMP + H+ + IDP in the cytosol. ITP:cytidine 5'-phosphotransferase (EC 2.7.1.48), encoded by WP_046174146.1 or WP_046176087.1.
- ITP + Uridine => H+ + IDP + UMP in the cytosol. Uridine kinase (ITP:Uridine) (EC 2.7.1.48), encoded by WP_046174146.1 or WP_046176087.1.

Subsystem: Pyrimidine metabolism